Fatty acid biosynthesis in unclassified Muribaculaceae (metagenomic species pangenome msp_1984)
Subsystem of Gut microbiome atlas model msp_1984, a genome-scale metabolic model of unclassified Muribaculaceae (metagenomic species pangenome msp_1984). It holds 21 reactions.
The model file names no subsystems; reactions are grouped by the subsystem or pathway that their identifiers have in BiGG, VMH, KEGG or MetaCyc, so a group may be only a fragment of its pathway.

- ATP + Acetyl-CoA + H2CO3 ⇌ ADP + Phosphate + H+ + Malonyl-CoA in the cytosol. Acetyl-CoA:carbon-dioxide ligase (ADP-forming) (EC 6.4.1.2), no gene assigned.
- Malonyl-CoA + ACP ⇌ CoA + Malonyl-acyl-carrierprotein- in the cytosol. malonyl-ACP:[acyl-carrier-protein] transferase (EC 2.3.1.0, 2.3.1.39, 2.3.1.85, 2.3.1.86), no gene assigned.
- H+ + Octanoyl-ACP + Malonyl-acyl-carrierprotein- → CO2 + 3-oxodecanoyl-acp + ACP in the cytosol. Octanoyl-[acyl-carrier protein]:malonyl-[acyl-carrier-protein] (EC 2.3.1.41, 2.3.1.85, 2.3.1.86, 2.3.1.179, 2.3.1.180), no gene assigned.
- NADPH + H+ + 3-oxodecanoyl-acp → NADP + (R)-3-Hydroxydecanoyl-[acyl-carrier protein] in the cytosol. (3R)-3-Hydroxydecanoyl-[acyl-carrier-protein]:NADP+ oxidoreductase (EC 1.1.1.100, 2.3.1.85, 2.3.1.86), no gene assigned.
- H+ + Myristoyl-ACP + Malonyl-acyl-carrierprotein- → CO2 + 3-oxohexadecanoyl-acp + ACP in the cytosol. Tetradecanoyl-[acyl-carrier protein]:malonyl-[acyl-carrier-protein] (EC 2.3.1.41, 2.3.1.85, 2.3.1.86, 2.3.1.179, 2.3.1.180), no gene assigned.
- NADPH + H+ + 3-oxohexadecanoyl-acp → NADP + R-3-hydroxypalmitoyl-acyl-carrierprotein- in the cytosol. (3R)-3-Hydroxypalmitoyl-[acyl-carrier-protein]:NADP+ oxidoreductase (EC 1.1.1.100, 2.3.1.85, 2.3.1.86), no gene assigned.
- H+ + Dodecanoyl-ACP + Malonyl-acyl-carrierprotein- → CO2 + 3-oxotetradecanoyl-acp + ACP in the cytosol. dodecanoyl-[acyl-carrier-protein]:malonyl-[acyl-carrier-protein] (EC 2.3.1.41, 2.3.1.85, 2.3.1.86, 2.3.1.179, 2.3.1.180), no gene assigned.
- NADPH + H+ + 3-oxotetradecanoyl-acp → NADP + HMA in the cytosol. (3R)-3-Hydroxytetradecanoyl-[acyl-carrier-protein]:NADP+ (EC 1.1.1.100, 2.3.1.85, 2.3.1.86), no gene assigned.
- H+ + Butyryl-ACP + Malonyl-acyl-carrierprotein- → CO2 + 3-Oxohexanoyl-[acp] + ACP in the cytosol. butyryl-[acyl-carrier protein]:malonyl-[acyl-carrier-protein] (EC 2.3.1.41, 2.3.1.85, 2.3.1.86, 2.3.1.179, 2.3.1.180), no gene assigned.
- NADPH + H+ + 3-Oxohexanoyl-[acp] → NADP + D-3-Hydroxyhexanoyl-[acp] in the cytosol. (3R)-3-Hydroxyhexanoyl-[acyl-carrier-protein]:NADP+ oxidoreductase (EC 1.1.1.100, 2.3.1.85, 2.3.1.86), no gene assigned.
- H+ + Malonyl-acyl-carrierprotein- + Acetyl-ACP → CO2 + Acetoacetyl-ACP + ACP in the cytosol. Acyl-[acyl-carrier-protein]:malonyl-[acyl-carrier-protein] (EC 2.3.1.41, 2.3.1.85, 2.3.1.86, 2.3.1.179, 2.3.1.180), no gene assigned.
- NADP + (R)-3-Hydroxybutanoyl-[acyl-carrier protein] ⇌ NADPH + H+ + Acetoacetyl-ACP in the cytosol. (3R)-3-Hydroxybutanoyl-[acyl-carrier protein]:NADP+ oxidoreductase (EC 1.1.1.100, 2.3.1.85, 2.3.1.86), no gene assigned.
- H+ + Decanoyl-ACP + Malonyl-acyl-carrierprotein- → CO2 + 3-oxododecanoyl-acp + ACP in the cytosol. Decanoyl-[acyl-carrier protein]:malonyl-[acyl-carrier-protein] (EC 2.3.1.41, 2.3.1.85, 2.3.1.86, 2.3.1.179, 2.3.1.180), no gene assigned.
- NADPH + H+ + 3-oxododecanoyl-acp → NADP + D-3-Hydroxydodecanoyl-[acp] in the cytosol. (3R)-3-Hydroxydodecanoyl-[acyl-carrier-protein]:NADP+ oxidoreductase (EC 1.1.1.100, 2.3.1.85, 2.3.1.86), no gene assigned.
- H+ + Hexanoyl-ACP + Malonyl-acyl-carrierprotein- → CO2 + 3-oxooctanoyl-acp + ACP in the cytosol. hexanoyl-[acyl-carrier protein]:malonyl-[acyl-carrier-protein] (EC 2.3.1.41, 2.3.1.85, 2.3.1.86, 2.3.1.179, 2.3.1.180), no gene assigned.
- NADPH + H+ + 3-oxooctanoyl-acp → NADP + (R)-3-Hydroxyoctanoyl-[acyl-carrier protein] in the cytosol. (3R)-3-Hydroxyoctanoyl-[acyl-carrier-protein]:NADP+ oxidoreductase (EC 1.1.1.100, 2.3.1.85, 2.3.1.86), no gene assigned.
- ATP + CoA + H+ + Palmitate → PPi + AMP + Palmitoyl-CoA in the cytosol. Palmitate:CoA ligase (AMP-forming) (EC 6.2.1.3), no gene assigned.
- H2O + Dodecanoyl-ACP → H+ + ddca + ACP in the cytosol. Dodecanoyl-[acyl-carrier-protein] hydrolase (EC 3.1.2.21, 3.1.2.14), no gene assigned.
- NADPH + H+ + 3-Oxostearoyl-[acp] → NADP + 3-Hydroxystearoyl-[acp] in the cytosol. 3oxoacyl-acp reductase (c18:0) (EC 1.1.1.100), no gene assigned.
- H2O + Decanoyl-ACP → H+ + Decanoate + ACP in the cytosol. fatty-acyl-ACP hydrolase (EC 3.1.2.14, 3.1.2.-), no gene assigned.
- H2O + Octanoyl-ACP → H+ + octanoate + ACP in the cytosol. fatty-acyl-ACP hydrolase (EC 3.1.2.14, 3.1.2.-), no gene assigned.